A KEGG organism pathway
Organism: Kosakonia styphnolobii (Prokaryotes > Bacteria > Enterobacteria > Kosakonia)
Projected from a reference pathway through KEGG orthologs, so not all of it need apply to this organism.
Only part of this genome's gene assignments is listed here.

Reactions:
- 5-Carboxy-2-pentenoyl-CoA => (3S)-3-Hydroxyadipyl-CoA. 5-Carboxy-2-pentenoyl-CoA + H2O <=> (3S)-3-Hydroxyadipyl-CoA (R06942, EC 4.2.1.17). Catalysed by 3-hydroxyacyl-CoA dehydrogenase / enoyl-CoA hydratase / 3-hydroxybutyryl-CoA epimerase / enoyl-CoA isomerase: fadB (Q5705_19210).
- (3S)-3-Hydroxyadipyl-CoA => 3-Oxoadipyl-CoA. (3S)-3-Hydroxyadipyl-CoA + NAD+ <=> 3-Oxoadipyl-CoA + NADH + H+ (R06941, EC 1.1.1.35). Catalysed by 3-hydroxyacyl-CoA dehydrogenase / enoyl-CoA hydratase / 3-hydroxybutyryl-CoA epimerase / enoyl-CoA isomerase: fadB.

The pathway described above: Caprolactam degradation - Kosakonia styphnolobii
KEGG pathway ksy00930
Class: Metabolism > Xenobiotics biodegradation and metabolism
